Organism: Davidia involucrata
Source: MapMan bin assignment (PLAZA 5.0)

Genes assigned to this bin (2):
- Dinv29757
- Dinv13959

MapMan bin: RNA biosynthesis > RNA polymerase II-dependent transcription > transcription co-activation > MEDIATOR complex > head module > component MED11
Identifier: 15.3.4.4.1.3
Parent bin: RNA biosynthesis > RNA polymerase II-dependent transcription > transcription co-activation > MEDIATOR complex > head module
